A KEGG organism pathway
Organism: Candidatus Andeanibacterium colombiense (Prokaryotes > Bacteria > Alphaproteobacteria > Andeanibacterium)
Projected from a reference pathway through KEGG orthologs, so not all of it need apply to this organism.

Reaction sequence 1 (genes listed for only part of it)
Step 1: GTP => Formamidopyrimidine nucleoside triphosphate. GTP + H2O <=> Formamidopyrimidine nucleoside triphosphate (R00428, EC 3.5.4.16). Catalysed by GTP cyclohydrolase IA: folE (P0Y56_00695).
Step 2: Formamidopyrimidine nucleoside triphosphate => 2,5-Diaminopyrimidine nucleoside triphosphate. Formamidopyrimidine nucleoside triphosphate + H2O <=> 2,5-Diaminopyrimidine nucleoside triphosphate + Formate (R05046, EC 3.5.4.16). Catalysed by GTP cyclohydrolase IA: folE.
Step 3: 2,5-Diaminopyrimidine nucleoside triphosphate <=> 2,5-Diamino-6-(5'-triphosphoryl-3',4'-trihydroxy-2'-oxopentyl)-amino-4-oxopyrimidine (R05048, EC 3.5.4.16). Catalysed by GTP cyclohydrolase IA: folE.
Step 4: 2,5-Diamino-6-(5'-triphosphoryl-3',4'-trihydroxy-2'-oxopentyl)-amino-4-oxopyrimidine => 7,8-Dihydroneopterin 3'-triphosphate. 7,8-Dihydroneopterin 3'-triphosphate + H2O <=> 2,5-Diamino-6-(5'-triphosphoryl-3',4'-trihydroxy-2'-oxopentyl)-amino-4-oxopyrimidine (R04639, EC 3.5.4.16). Catalysed by GTP cyclohydrolase IA: folE.
Step 5: 7,8-Dihydroneopterin 3'-triphosphate => Dihydroneopterin phosphate. Reaction R04638. No gene is listed for this step.
Step 6: Dihydroneopterin phosphate => 7,8-Dihydroneopterin. Reaction R04621. No gene is listed for this step.
- Alternative to steps 5-6: 7,8-Dihydroneopterin 3'-triphosphate => 7,8-Dihydroneopterin. 7,8-Dihydroneopterin 3'-triphosphate + 3 H2O <=> 7,8-Dihydroneopterin + 3 Orthophosphate (R04620, EC 3.1.3.1). Catalysed by alkaline phosphatase: phoA (P0Y56_09475); alkaline phosphatase D: family.
Step 7: 7,8-Dihydroneopterin => 6-(Hydroxymethyl)-7,8-dihydropterin. 7,8-Dihydroneopterin <=> Glycolaldehyde + 6-(Hydroxymethyl)-7,8-dihydropterin (R03504, EC 4.1.2.25). Catalysed by 7,8-dihydroneopterin aldolase/epimerase/oxygenase: P0Y56_04450.
Step 8: 6-(Hydroxymethyl)-7,8-dihydropterin => 6-Hydroxymethyl-7,8-dihydropterin diphosphate. ATP + 6-(Hydroxymethyl)-7,8-dihydropterin <=> AMP + 6-Hydroxymethyl-7,8-dihydropterin diphosphate (R03503, EC 2.7.6.3). Catalysed by 2-amino-4-hydroxy-6-hydroxymethyldihydropteridine diphosphokinase: folK (P0Y56_12505).
Step 9: From the product of step 7: 6-(Hydroxymethyl)-7,8-dihydropterin => Dihydropteroate. 6-(Hydroxymethyl)-7,8-dihydropterin + 4-Aminobenzoate <=> Dihydropteroate + H2O (R03066, EC 2.5.1.15). Catalysed by dihydropteroate synthase: folP (P0Y56_04880).
Step 10: From the product of step 8: 6-Hydroxymethyl-7,8-dihydropterin diphosphate => Dihydropteroate. 6-Hydroxymethyl-7,8-dihydropterin diphosphate + 4-Aminobenzoate <=> Diphosphate + Dihydropteroate (R03067, EC 2.5.1.15). Catalysed by dihydropteroate synthase: folP.
Step 11: Dihydropteroate => Dihydrofolate. ATP + Dihydropteroate + L-Glutamate <=> ADP + Orthophosphate + Dihydrofolate (R02237, EC 6.3.2.12, 6.3.2.17). Catalysed by dihydrofolate synthase / folylpolyglutamate synthase: P0Y56_03250.
Step 12: Dihydrofolate <=> Tetrahydrofolate. Tetrahydrofolate + NAD+ <=> Dihydrofolate + NADH + H+ (R00936, EC 1.5.1.3). Catalysed by dihydrofolate reductase: P0Y56_11050. Alternatively: Tetrahydrofolate + NADP+ <=> Dihydrofolate + NADPH + H+ (R00939, EC 1.5.1.3). Catalysed by dihydrofolate reductase: P0Y56_11050.

Reaction sequence 2
Step 1: GTP => (8S)-3',8-Cyclo-7,8-dihydroguanosine 5'-triphosphate. GTP + S-Adenosyl-L-methionine + Reduced acceptor <=> (8S)-3',8-Cyclo-7,8-dihydroguanosine 5'-triphosphate + 5'-Deoxyadenosine + L-Methionine + Acceptor (R09394, EC 4.1.99.22). Catalysed by GTP 3',8-cyclase: moaA (P0Y56_04440).
Step 2: (8S)-3',8-Cyclo-7,8-dihydroguanosine 5'-triphosphate => Precursor Z. (8S)-3',8-Cyclo-7,8-dihydroguanosine 5'-triphosphate + H2O <=> Precursor Z + Diphosphate (R11372, EC 4.6.1.17). Catalysed by cyclic pyranopterin monophosphate synthase: moaC (P0Y56_01310).
Step 3: Precursor Z => Molybdopterin. Precursor Z + 2 Thiocarboxy-[sulfur-carrier protein] <=> Molybdopterin + 2 Sulfur-carrier protein (R09395, EC 2.8.1.12). Catalysed by molybdopterin synthase catalytic subunit: P0Y56_04430.
Step 4: Molybdopterin => Adenylated molybdopterin. ATP + Molybdopterin <=> Diphosphate + Adenylated molybdopterin (R09726, EC 2.7.7.75). Catalysed by molybdopterin adenylyltransferase: moaB (P0Y56_00900).
Step 5: Adenylated molybdopterin => Molybdoenzyme molybdenum cofactor. Adenylated molybdopterin + Molybdate <=> Molybdoenzyme molybdenum cofactor + AMP + H2O (R09735, EC 2.10.1.1). Catalysed by molybdopterin molybdotransferase: P0Y56_01305.

Reaction sequence 3 (genes listed for only part of it)
Step 1: GTP => Formamidopyrimidine nucleoside triphosphate. Reaction R00428 (folE), as in step 1 of reaction sequence 1.
Step 2: Formamidopyrimidine nucleoside triphosphate => 2,5-Diaminopyrimidine nucleoside triphosphate. Reaction R05046 (folE), as in step 2 of reaction sequence 1.
Step 3: 2,5-Diaminopyrimidine nucleoside triphosphate => 2,5-Diamino-6-(5'-triphosphoryl-3',4'-trihydroxy-2'-oxopentyl)-amino-4-oxopyrimidine. Reaction R05048 (folE), as in step 3 of reaction sequence 1.
Step 4: 2,5-Diamino-6-(5'-triphosphoryl-3',4'-trihydroxy-2'-oxopentyl)-amino-4-oxopyrimidine => 7,8-Dihydroneopterin 3'-triphosphate. Reaction R04639 (folE), as in step 4 of reaction sequence 1.
Step 5: 7,8-Dihydroneopterin 3'-triphosphate => 6-Carboxy-5,6,7,8-tetrahydropterin. Reaction R09959. No gene is listed for this step.
Step 6: 6-Carboxy-5,6,7,8-tetrahydropterin => 7-Carboxy-7-carbaguanine. 6-Carboxy-5,6,7,8-tetrahydropterin <=> 7-Carboxy-7-carbaguanine + Ammonia (R10002, EC 4.3.99.3). Catalysed by 7-carboxy-7-deazaguanine synthase: P0Y56_07490.
Step 7: 7-Carboxy-7-carbaguanine => 7-Cyano-7-carbaguanine. 2 ATP + Ammonia + 7-Carboxy-7-carbaguanine <=> 2 AMP + 2 Diphosphate + 7-Cyano-7-carbaguanine (R09978, EC 6.3.4.20). Catalysed by 7-cyano-7-deazaguanine synthase: queC (P0Y56_11380).
Step 8: 7-Cyano-7-carbaguanine => 7-Aminomethyl-7-carbaguanine. 7-Aminomethyl-7-carbaguanine + 2 NADP+ <=> 7-Cyano-7-carbaguanine + 2 NADPH + 2 H+ (R07605, EC 1.7.1.13). Catalysed by 7-cyano-7-deazaguanine reductase: queF (P0Y56_13900).

Further reactions
- GTP => 2,5-Diamino-6-(5-phospho-D-ribosylamino)pyrimidin-4(3H)-one. GTP + 4 H2O <=> Formate + 2,5-Diamino-6-(5-phospho-D-ribosylamino)pyrimidin-4(3H)-one + 2 Orthophosphate (R00425, EC 3.5.4.25). Catalysed by GTP cyclohydrolase II: ribA (P0Y56_09665); 3,4-dihydroxy 2-butanone 4-phosphate synthase / GTP cyclohydrolase II: ribB (P0Y56_02040).
- 7,8-Dihydroneopterin => 7,8-Dihydroxanthopterin. 7,8-Dihydroneopterin + Oxygen <=> 7,8-Dihydroxanthopterin + Formate + Glycolaldehyde (R11037, EC 1.13.11.81). Catalysed by 7,8-dihydroneopterin aldolase/epimerase/oxygenase: P0Y56_04450.
- 7,8-Dihydroneopterin <=> 7,8-Dihydromonapterin (R11073, EC 5.1.99.8). Catalysed by 7,8-dihydroneopterin aldolase/epimerase/oxygenase: P0Y56_04450.
- Dihydrofolate <=> Folate. Dihydrofolate + NAD+ <=> Folate + NADH + H+ (R02235, EC 1.5.1.3). Catalysed by dihydrofolate reductase: P0Y56_11050.
- Folate => Tetrahydrofolate. Tetrahydrofolate + 2 NAD+ <=> Folate + 2 NADH + 2 H+ (R00937, EC 1.5.1.3). Catalysed by dihydrofolate reductase: P0Y56_11050.
- Tetrahydrofolate <=> THF-L-glutamate. ATP + Tetrahydrofolate + L-Glutamate <=> ADP + Orthophosphate + THF-L-glutamate (R00942, EC 6.3.2.17). Catalysed by dihydrofolate synthase / folylpolyglutamate synthase: P0Y56_03250.
- Folate => Tetrahydrofolate. Tetrahydrofolate + 2 NADP+ <=> Folate + 2 NADPH + 2 H+ (R00940, EC 1.5.1.3). Catalysed by dihydrofolate reductase: P0Y56_11050.
- Dihydrofolate <=> Folate. Dihydrofolate + NADP+ <=> Folate + NADPH + H+ (R02236, EC 1.5.1.3). Catalysed by dihydrofolate reductase: P0Y56_11050.
- Tetrahydrobiopterin => 4a-Hydroxytetrahydrobiopterin. L-Phenylalanine + Tetrahydrobiopterin + Oxygen <=> L-Tyrosine + 4a-Hydroxytetrahydrobiopterin (R07211, EC 1.14.16.1). Catalysed by phenylalanine-4-hydroxylase: phhA (P0Y56_06300), phhA (P0Y56_09035).
- 4a-Hydroxytetrahydrobiopterin => Dihydrobiopterin. 4a-Hydroxytetrahydrobiopterin <=> Dihydrobiopterin + H2O (R04734, EC 4.2.1.96). Catalysed by 4a-hydroxytetrahydrobiopterin dehydratase: P0Y56_06290, P0Y56_07065.
- 7,8-Dihydrobiopterin => Tetrahydrobiopterin. Tetrahydrobiopterin + NADP+ <=> 7,8-Dihydrobiopterin + NADPH + H+ (R11765, EC 1.5.1.3). Catalysed by dihydrofolate reductase: P0Y56_11050.
- Molybdoenzyme molybdenum cofactor => Guanylyl molybdenum cofactor. Molybdoenzyme molybdenum cofactor + GTP <=> Guanylyl molybdenum cofactor + Diphosphate (R11581, EC 2.7.7.77). Catalysed by molybdenum cofactor guanylyltransferase: P0Y56_08390.
- Molybdoenzyme molybdenum cofactor => Cytidylyl molybdenum cofactor. Molybdoenzyme molybdenum cofactor + CTP <=> Cytidylyl molybdenum cofactor + Diphosphate (R11582, EC 2.7.7.76). Catalysed by molybdenum cofactor cytidylyltransferase: P0Y56_05525.
- Chorismate => 4-Amino-4-deoxychorismate. Chorismate + L-Glutamine <=> 4-Amino-4-deoxychorismate + L-Glutamate (R01716, EC 2.6.1.85). Catalysed by para-aminobenzoate synthetase / 4-amino-4-deoxychorismate lyase: pabB (P0Y56_09630).
- 4-Amino-4-deoxychorismate => 4-Aminobenzoate. 4-Amino-4-deoxychorismate <=> 4-Aminobenzoate + Pyruvate (R05553, EC 4.1.3.38). Catalysed by para-aminobenzoate synthetase / 4-amino-4-deoxychorismate lyase: pabB.
- THF-polyglutamate <=> THF-polyglutamate. ATP + THF-polyglutamate(n) + L-Glutamate <=> ADP + Orthophosphate + THF-polyglutamate(n+1) (R04241, EC 6.3.2.17). Catalysed by dihydrofolate synthase / folylpolyglutamate synthase: P0Y56_03250.

Other genes on the map
- P0Y56_05240: alkaline phosphatase
- [EC:3.1.3.1]

The pathway described above: Folate biosynthesis - Candidatus Andeanibacterium colombiense
KEGG pathway acob00790
Class: Metabolism > Metabolism of cofactors and vitamins

Modules complete in this genome
- Tetrahydrofolate biosynthesis, GTP => THF (M00126)
- Molybdenum cofactor biosynthesis, GTP => molybdenum cofactor (M00880)
